EFNA1
Organism: Canis lupus familiaris

Receptors in cell-cell communication lists:
EPHA1: listed by ConnectomeDB2025; inferred from the human pair; PMID 11519828, 17634955, 19118217, 22568954
EPHA10: listed by ConnectomeDB2025; inferred from the human pair; PMID 15777695
EPHA2: listed by ConnectomeDB2025; inferred from the human pair; PMID 11146556, 14692877, 15777695, 22568954, 32170114
EPHA3: listed by ConnectomeDB2025; inferred from the human pair; PMID 22568954
EPHA4: listed by ConnectomeDB2025; inferred from the human pair; PMID 10366629, 12775584, 22568954
EPHA5: listed by ConnectomeDB2025; inferred from the human pair; PMID 22568954, 8755474
EPHA6: listed by ConnectomeDB2025; inferred from the human pair; PMID 22568954, 8755474
EPHA7: listed by ConnectomeDB2025; inferred from the human pair; PMID 22568954
EPHA8: listed by ConnectomeDB2025; inferred from the human pair; PMID 10515610, 22568954
EPHB2: listed by ConnectomeDB2025; inferred from the human pair; PMID 22568954